Xylan Metabolism in Micromonospora carbonacea DSM 43168
Subsystem of EMBL GEMs Micromonospora carbonacea DSM 43168, a genome-scale metabolic model of Micromonospora carbonacea DSM 43168. It holds 6 reactions and 4 genes.
The model file names no subsystems; reactions are grouped by the subsystem or pathway that their identifiers have in BiGG, VMH, KEGG or MetaCyc, so a group may be only a fragment of its pathway.

1. Alpha-glucuronidase, de-branching xylan
   H2O + Xylan (4 backbone units, 1 glcur side chain) <-> D-Glucuronate + Xylotetraose  (cytosol)
   Genes: WP_074476104.1

2. Exo-xylosidase
   3 H2O + Xylotetraose <-> 4 D-Xylose  (cytosol)
   Genes: WP_074476100.1

3. Exo-xylosidase
   2 H2O + Xylotriose <-> 3 D-Xylose  (cytosol)
   Genes: WP_074476100.1

4. Exo-xylosidase
   H2O + Xylobiose <-> 2 D-Xylose  (cytosol)
   Genes: WP_074476100.1

5. Xylanase (endo-acting) (extracellular)
   H2O + Xylan (12 backbone units, 3 glcur side chain) -> Xylan (4 backbone units, 1 glcur side chain) + Xylan (8 backbone units, 2 glcur side chain)  (extracellular space)
   Genes: WP_074473377.1 or WP_074475168.1

6. Xylanase (endo-acting) (extracellular)
   H2O + Xylan (8 backbone units, 2 glcur side chain) -> 2 Xylan (4 backbone units, 1 glcur side chain)  (extracellular space)
   Genes: WP_074473377.1 or WP_074475168.1